Pathway: Glycolysis / Gluconeogenesis - Candidatus Phytoplasma australasiaticum subsp. australasiaticum
KEGG pathway pphs00010
Organism: Candidatus Phytoplasma australasiaticum subsp. australasiaticum (Prokaryotes > Bacteria > Mycoplasmatota > Phytoplasma)
The steps and any description are KEGG's general ones. This genome's genes are matched to them by orthology.
Only part of this genome's gene assignments is listed here.
Class: Metabolism > Carbohydrate metabolism

Pyruvate oxidation, pyruvate => acetyl-CoA (module M00307, complete in this genome)
(1) Pyruvate + Thiamin diphosphate => 2-(alpha-Hydroxyethyl)thiamine diphosphate. Pyruvate + Thiamin diphosphate <=> 2-(alpha-Hydroxyethyl)thiamine diphosphate + CO2 (R00014, EC 1.2.4.1). Catalysed by pyruvate dehydrogenase E1 component subunit alpha: pdhA (H7685_002130); pyruvate dehydrogenase E1 component subunit beta: H7685_002125.
(2) 2-(alpha-Hydroxyethyl)thiamine diphosphate + Enzyme N6-(lipoyl)lysine <=> [Dihydrolipoyllysine-residue acetyltransferase] S-acetyldihydrolipoyllysine + Thiamin diphosphate (R03270, EC 1.2.4.1). Catalysed by pyruvate dehydrogenase E1 component subunit alpha: pdhA; pyruvate dehydrogenase E1 component subunit beta: H7685_002125.
(3) [Dihydrolipoyllysine-residue acetyltransferase] S-acetyldihydrolipoyllysine <=> Acetyl-CoA + Enzyme N6-(dihydrolipoyl)lysine. Acetyl-CoA + Enzyme N6-(dihydrolipoyl)lysine <=> CoA + [Dihydrolipoyllysine-residue acetyltransferase] S-acetyldihydrolipoyllysine (R02569, EC 2.3.1.12). Catalysed by pyruvate dehydrogenase E2 component (dihydrolipoyllysine-residue acetyltransferase): H7685_002115.
* Alternative to steps 1-3: Pyruvate => Acetyl-CoA. Pyruvate + CoA + NAD+ <=> Acetyl-CoA + CO2 + NADH + H+ (R00209, EC 1.2.1.104). Catalysed by pyruvate dehydrogenase E1 component subunit alpha: pdhA; pyruvate dehydrogenase E1 component subunit beta: H7685_002125; dihydrolipoyl dehydrogenase: lpdA (H7685_002110); pyruvate dehydrogenase E2 component (dihydrolipoyllysine-residue acetyltransferase): H7685_002115.
(4) Enzyme N6-(dihydrolipoyl)lysine <=> Enzyme N6-(lipoyl)lysine. Enzyme N6-(dihydrolipoyl)lysine + NAD+ <=> Enzyme N6-(lipoyl)lysine + NADH + H+ (R07618, EC 1.8.1.4). Catalysed by dihydrolipoyl dehydrogenase: lpdA.

Further reactions
* Phosphoenolpyruvate => Pyruvate. ATP + Pyruvate <=> ADP + Phosphoenolpyruvate (R00200, EC 2.7.1.40). Catalysed by pyruvate kinase: pyk (H7685_002135).

Modules complete in this genome
* Pyruvate oxidation, pyruvate => acetyl-CoA (M00307)
